Protein lipoylation via endogenous pathway in Nitrosomonas ureae

Class: Protein modification. Proteins placed by automatic annotation (unreviewed entries).

Sub-pathway: protein N(6)-(lipoyl)lysine from octanoyl-[acyl-carrier-protein]
Step 1 of 2: lipoyl(octanoyl) transferase (EC 2.3.1.181). Genes: lipB (SAMN05216406_10233, A0A0S3AFB8)
  octanoyl-[ACP] + L-lysyl-[protein] = N(6)-octanoyl-L-lysyl-[protein] + holo-[ACP] + H(+) [RHEA:17665]
Step 2 of 2: lipoyl synthase (EC 2.8.1.8). Genes: lipA (SAMN05216406_10234, A0A1H2DNU7)
  [[Fe-S] cluster scaffold protein carrying a second [4Fe-4S](2+) cluster] + N(6)-octanoyl-L-lysyl-[protein] + 2 oxidized [2Fe-2S]-[ferredoxin] + 2 S-adenosyl-L-methionine + 4 H(+) = [[Fe-S] cluster scaffold protein] + N(6)-[(R)-dihydrolipoyl]-L-lysyl-[protein] + 4 Fe(3+) + 2 hydrogen sulfide + 2 5'-deoxyadenosine + 2 L-methionine + 2 reduced [2Fe-2S]-[ferredoxin] [RHEA:16585]
